L-isoleucine biosynthesis in Galbitalea soli

Class: Amino-acid biosynthesis. Proteins placed by automatic annotation (unreviewed entries).

Sub-pathway: L-isoleucine from 2-oxobutanoate
Step 1 of 4: acetolactate synthase (EC 2.2.1.6). Genes: G3T37_00100 (A0A7C9PKA2), ilvN (G3T37_00105, A0A7C9PKB6)
  2 pyruvate + H(+) = (2S)-2-acetolactate + CO2 [RHEA:25249]
Step 2 of 4: ketol-acid reductoisomerase (NADP(+)) (EC 1.1.1.86); ketol-acid reductoisomerase [NAD(P)(+)] (EC 1.1.1.383). Genes: ilvC (G3T37_00110, A0A7C9TMR8)
  (2R)-2,3-dihydroxy-3-methylbutanoate + NADP(+) = (2S)-2-acetolactate + NADPH + H(+) [RHEA:22068]
  (2R,3R)-2,3-dihydroxy-3-methylpentanoate + NADP(+) = (S)-2-ethyl-2-hydroxy-3-oxobutanoate + NADPH + H(+) [RHEA:13493]
Step 3 of 4: dihydroxy-acid dehydratase (EC 4.2.1.9). Genes: ilvD (G3T37_00095, A0A7C9PK90)
  (2R)-2,3-dihydroxy-3-methylbutanoate = 3-methyl-2-oxobutanoate + H2O [RHEA:24809]
  (2R,3R)-2,3-dihydroxy-3-methylpentanoate = (S)-3-methyl-2-oxopentanoate + H2O [RHEA:27694]
Step 4 of 4: branched-chain-amino-acid transaminase (EC 2.6.1.42). Genes: G3T37_08805 (A0A7C9TQH7)
  L-isoleucine + 2-oxoglutarate = (S)-3-methyl-2-oxopentanoate + L-glutamate [RHEA:24801]
  L-valine + 2-oxoglutarate = 3-methyl-2-oxobutanoate + L-glutamate [RHEA:24813]
  L-leucine + 2-oxoglutarate = 4-methyl-2-oxopentanoate + L-glutamate [RHEA:18321]
